Organism: Calamus simplicifolius
Source: MapMan bin assignment (PLAZA 5.0)

Genes assigned to this bin (1):
- CALSI_Maker00036179

MapMan bin: Chromatin organisation > post-translational histone modification > PRC1 bifunctional histone ubiquitination and methylation reader complex > core components > LHP1-regulatory component ELP1
Identifier: 12.3.6.1.5
Parent bin: Chromatin organisation > post-translational histone modification > PRC1 bifunctional histone ubiquitination and methylation reader complex > core components
